Organism: Zea mays
Source: MapMan bin assignment (PLAZA 5.0)

Genes assigned to this bin (3):
- LOC100193880 (DNA-directed RNA polymerases II and IV subunit 5A)
- LOC100273250 (uncharacterized LOC100273250)
- LOC100273995 (uncharacterized LOC100273995)

MapMan bin: RNA biosynthesis > DNA-dependent RNA polymerase (Pol) complexes > Pol I-V shared regulatory components > subunit 5
Identifier: 15.1.6.3
Parent bin: RNA biosynthesis > DNA-dependent RNA polymerase (Pol) complexes > Pol I-V shared regulatory components
